Peptidoglycan biosynthesis in Crenobacter caeni

Class: Cell wall biogenesis. Proteins placed by automatic annotation (unreviewed entries).

Member: D-alanine--D-alanine ligase (EC 6.3.2.4). Genes: ddl (GZH52_00640, A0A6B2KM90)
  2 D-alanine + ATP = D-alanyl-D-alanine + ADP + phosphate + H(+) [RHEA:11224]
Member: UDP-N-acetylmuramate dehydrogenase (EC 1.3.1.98). Genes: murB (GZH52_08460, A0A6B2KRX9)
  UDP-N-acetyl-alpha-D-muramate + NADP(+) = UDP-N-acetyl-3-O-(1-carboxyvinyl)-alpha-D-glucosamine + NADPH + H(+) [RHEA:12248]
Member: glutamate racemase (EC 5.1.1.3). Genes: murI (GZH52_02840, A0A6B2KNC7)
  L-glutamate = D-glutamate [RHEA:12813]
Member: UDP-N-acetylmuramoyl-L-alanine--D-glutamate ligase (EC 6.3.2.9). Genes: murD (GZH52_00620, A0A6B2KME4)
  UDP-N-acetyl-alpha-D-muramoyl-L-alanine + D-glutamate + ATP = UDP-N-acetyl-alpha-D-muramoyl-L-alanyl-D-glutamate + ADP + phosphate + H(+) [RHEA:16429]
Member: UDP-N-acetylglucosamine 1-carboxyvinyltransferase (EC 2.5.1.7). Genes: murA (GZH52_04370, A0A6B2KPI7)
  phosphoenolpyruvate + UDP-N-acetyl-alpha-D-glucosamine = UDP-N-acetyl-3-O-(1-carboxyvinyl)-alpha-D-glucosamine + phosphate [RHEA:18681]
Member: UDP-N-acetylmuramate--L-alanine ligase (EC 6.3.2.8). Genes: murC (GZH52_00635, A0A6B2KM84)
  UDP-N-acetyl-alpha-D-muramate + L-alanine + ATP = UDP-N-acetyl-alpha-D-muramoyl-L-alanine + ADP + phosphate + H(+) [RHEA:23372]
Member: UDP-N-acetylmuramoyl-L-alanyl-D-glutamate--2,6-diaminopimelate ligase (EC 6.3.2.13). Genes: murE (GZH52_00605, A0A6B2KMG3)
  UDP-N-acetyl-alpha-D-muramoyl-L-alanyl-D-glutamate + meso-2,6-diaminopimelate + ATP = UDP-N-acetyl-alpha-D-muramoyl-L-alanyl-gamma-D-glutamyl-meso-2,6-diaminopimelate + ADP + phosphate + H(+) [RHEA:23676]
Member: peptidoglycan glycosyltransferase (EC 2.4.99.28). Genes: rodA (GZH52_00545, A0A6B2KM39), ftsW (GZH52_00625, A0A6B2KMB9), GZH52_11730 (A0A6B2KT80), mtgA (GZH52_15255, A0A6B2KV56)
  [GlcNAc-(1->4)-Mur2Ac(oyl-L-Ala-gamma-D-Glu-L-Lys-D-Ala-D-Ala)](n)-di-trans,octa-cis-undecaprenyl diphosphate + beta-D-GlcNAc-(1->4)-Mur2Ac(oyl-L-Ala-gamma-D-Glu-L-Lys-D-Ala-D-Ala)-di-trans,octa-cis-undecaprenyl diphosphate = [GlcNAc-(1->4)-Mur2Ac(oyl-L-Ala-gamma-D-Glu-L-Lys-D-Ala-D-Ala)](n+1)-di-trans,octa-cis-undecaprenyl diphosphate + di-trans,octa-cis-undecaprenyl diphosphate + H(+) [RHEA:23708]
Member: UDP-N-acetylmuramoyl-tripeptide--D-alanyl-D-alanine ligase (EC 6.3.2.10). Genes: murF (GZH52_00610, A0A6B2KMS3)
  D-alanyl-D-alanine + UDP-N-acetyl-alpha-D-muramoyl-L-alanyl-gamma-D-glutamyl-meso-2,6-diaminopimelate + ATP = UDP-N-acetyl-alpha-D-muramoyl-L-alanyl-gamma-D-glutamyl-meso-2,6-diaminopimeloyl-D-alanyl-D-alanine + ADP + phosphate + H(+) [RHEA:28374]
Member: phospho-N-acetylmuramoyl-pentapeptide-transferase (EC 2.7.8.13). Genes: mraY (GZH52_00615, A0A6B2KMB6)
  UDP-N-acetyl-alpha-D-muramoyl-L-alanyl-gamma-D-glutamyl-meso-2,6-diaminopimeloyl-D-alanyl-D-alanine + di-trans,octa-cis-undecaprenyl phosphate = di-trans,octa-cis-undecaprenyl diphospho-N-acetyl-alpha-D-muramoyl-L-alanyl-D-glutamyl-meso-2,6-diaminopimeloyl-D-alanyl-D-alanine + UMP [RHEA:28386]
Member: undecaprenyldiphospho-muramoylpentapeptide beta-N-acetylglucosaminyltransferase (EC 2.4.1.227). Genes: murG (GZH52_00630, A0A6B2KMI5)
  di-trans,octa-cis-undecaprenyl diphospho-N-acetyl-alpha-D-muramoyl-L-alanyl-D-glutamyl-meso-2,6-diaminopimeloyl-D-alanyl-D-alanine + UDP-N-acetyl-alpha-D-glucosamine = di-trans,octa-cis-undecaprenyl diphospho-[N-acetyl-alpha-D-glucosaminyl-(1->4)]-N-acetyl-alpha-D-muramoyl-L-alanyl-D-glutamyl-meso-2,6-diaminopimeloyl-D-alanyl-D-alanine + UDP + H(+) [RHEA:31227]
Other members. Genes: mrdA (GZH52_00550, A0A6B2KNC5), ftsI (GZH52_00600, A0A6B2KND5), GZH52_04530 (A0A6B2KPL6), GZH52_04510 (A0A6B2KQ10), GZH52_06755 (A0A6B2KQH4), GZH52_11955 (A0A6B2KU52), murJ (GZH52_13950, A0A6B2KUU5)
